A KEGG organism pathway
Organism: Tachyglossus aculeatus (Australian echidna) (Eukaryotes > Animals > Mammals > Monotremata)
Derived from the reference map by orthology, which does not show that the pathway is active here.
Only part of this genome's gene assignments is listed here.

Interactions and regulation (reference wiring, genes placed by orthology)
DLL4/DLL1/DLL3 activates NOTCH3.
NOTCH3 activates RBPJL/RBPJ and the complex of NFKB1 + RELA/119941757 [RELA].
The complex of NFKB1 + RELA/119941757 [RELA] induces expression of IFNG.
RBPJL/RBPJ induces expression of TBX21.
IFNG activates IFNGR1/IFNGR2.
IFNGR1/IFNGR2 activates STAT1.
IFNGR1/IFNGR2 binds JAK1/JAK2.
STAT1 induces expression of TBX21, IFNG and IL12RB1/IL12RB2.
TBX21 induces expression of IFNG and IL12RB1/IL12RB2.
TBX21 binds RUNX3.
IL12A/IL12B activates IL12RB1/IL12RB2.
IL12RB1/IL12RB2 activates STAT4.
IL12RB1/IL12RB2 binds JAK2 and TYK2.
STAT4 induces expression of TBX21, IFNG and IL12RB1/IL12RB2.
CD4 binds LCK.
LCK activates 119950537 [ZAP70].
119950537 [ZAP70] activates LAT.
LAT activates PLCG1.
PLCG1 activates D-myo-Inositol 1,4,5-trisphosphate and Diacylglycerol.
Diacylglycerol activates PRKCQ.
PRKCQ indirectly activates CHUK/IKBKB/IKBKG.
CHUK/IKBKB/IKBKG phosphorylates NFKBIB/NFKBIA/NFKBIE.
Calcium cation activates PPP3CB group (PPP3CB, PPP3CC, PPP3CA, PPP3R1).
PPP3CB group activates NFATC2/NFATC1/NFATC3 by dephosphorylation.
NFATC2/NFATC1/NFATC3 induces expression of TBX21, IFNG, IL12RB1/IL12RB2, IL2RA, IL4R, 119947609 [IL2] and IL13.
119922250 [MHC2]/119922251 [MHC2] activates the complex of 119921075 [TRAV] + CD247.
The complex of 119921075 [TRAV] + CD247 binds 119950537 [ZAP70].
MAPK3 activates FOS by phosphorylation.
FOS induces expression of TBX21, IFNG, IL12RB1/IL12RB2, IL2RA, IL4R, 119947609 [IL2] and IL13.
NFKB1/RELA/119941757 [RELA] dissociates from NFKBIB/NFKBIA/NFKBIE.
NFKB1/RELA/119941757 [RELA] induces expression of TBX21, IFNG, IL12RB1/IL12RB2, IL2RA, IL4R, 119947609 [IL2] and IL13.
119947609 [IL2] activates IL2RA/IL2RB/IL2RG.
IL2RA/IL2RB/IL2RG activates STAT5B.
IL2RA/IL2RB/IL2RG binds JAK1/JAK3.
STAT5B induces expression of IL2RA, IL4R and 119947609 [IL2].
MAPK13 group (MAPK13, MAPK14, MAPK11, MAPK12) activates JUN by phosphorylation.
JUN induces expression of TBX21, IFNG, IL12RB1/IL12RB2, IL2RA, IL4R, 119947609 [IL2] and IL13.
MAPK8/MAPK10/MAPK9 activates JUN by phosphorylation.
IL4R activates STAT6.
IL4R binds JAK1/JAK3.
STAT6 induces expression of IL2RA, IL4R and 119947609 [IL2].
JAG1/JAG2 activates NOTCH1/NOTCH2.
NOTCH1/NOTCH2 activates RBPJL/RBPJ.
MAF induces expression of IL2RA and IL4R.

Genes
PLCG1 (119931346): phosphatidylinositol phospholipase C, gamma-1 [K01116; EC 3.1.4.11]
NFKB1 (119947659): nuclear factor NF-kappa-B p105 subunit [K02580]
NFKBIB (119945840): NF-kappa-B inhibitor beta [K02581]
NOTCH1 (119927294): Notch 1 [K02599]
PPP3CB (119925901): serine/threonine-protein phosphatase 2B catalytic subunit [K04348; EC 3.1.3.16]
PPP3CC (119928491): serine/threonine-protein phosphatase 2B catalytic subunit [K04348; EC 3.1.3.16]
PPP3CA (119947579): serine/threonine-protein phosphatase 2B catalytic subunit [K04348; EC 3.1.3.16]
MAPK3 (119942057): mitogen-activated protein kinase 1/3 [K04371; EC 2.7.11.24]
FOS (119925518): proto-oncogene protein c-fos [K04379]
MAPK8 (119925914): mitogen-activated protein kinase 8/9/10 (c-Jun N-terminal kinase) [K04440; EC 2.7.11.24]
MAPK10 (119947643): mitogen-activated protein kinase 8/9/10 (c-Jun N-terminal kinase) [K04440; EC 2.7.11.24]
MAPK9 (119949288): mitogen-activated protein kinase 8/9/10 (c-Jun N-terminal kinase) [K04440; EC 2.7.11.24]
MAPK13 (119930896): p38 MAP kinase [K04441; EC 2.7.11.24]
MAPK14 (119930897): p38 MAP kinase [K04441; EC 2.7.11.24]
MAPK11 (119937134): p38 MAP kinase [K04441; EC 2.7.11.24]
MAPK12 (119937152): p38 MAP kinase [K04441; EC 2.7.11.24]
NFATC1 (119949374): nuclear factor of activated T-cells, cytoplasmic 1 [K04446]
JAK2 (119947924): Janus kinase 2 [K04447; EC 2.7.10.2]
JUN (119933602): transcription factor AP-1 [K04448]
CHUK (119938078): inhibitor of nuclear factor kappa-B kinase subunit alpha [K04467; EC 2.7.11.10]
IFNG (119936702): interferon gamma [K04687]
NFKBIA (119936543): NF-kappa-B inhibitor alpha [K04734]
119941757: transcription factor p65 [K04735]
RELA (119943910): transcription factor p65 [K04735]
IL12RB1 (119919876): interleukin 12 receptor beta-1 [K05063]
IL12RB2 (119933470): interleukin 12 receptor beta-2 [K05064]
IL2RA (119920735): interleukin 2 receptor alpha [K05068]
IL2RB (119937077): interleukin 2 receptor beta [K05069]
IL2RG (119929845): interleukin 2 receptor gamma [K05070]
IL4R (119942660): interleukin 4 receptor [K05071]
IFNGR1 (119946101): interferon gamma receptor 1 [K05132]
IFNGR2 (119945142): interferon gamma receptor 2 [K05133]
IL12A (119930961): interleukin 12A [K05406]
IL12B (119949842): interleukin 12B [K05425]
119947609: interleukin 2 [K05429]
IL13 (119950088): interleukin 13 [K05435]
LCK (119938126): lymphocyte cell-specific protein tyrosine kinase [K05856; EC 2.7.10.2]
NFKBIE (119940643): NF-kappa-B inhibitor epsilon [K05872]
DLL4 (119920862): delta [K06051]
DLL1 (119923404): delta [K06051]
DLL3 (119946222): delta [K06051]
JAG1 (119932377): jagged-1 [K06052]
RBPJL (119931673): recombining binding protein suppressor of hairless [K06053]
RBPJ (119933159): recombining binding protein suppressor of hairless [K06053]
PPP3R1 (119932375): serine/threonine-protein phosphatase 2B regulatory subunit [K06268]
CD3D (119935108): T-cell surface glycoprotein CD3 delta chain [K06450]
CD3E (119934657): T-cell surface glycoprotein CD3 epsilon chain [K06451]
CD3G (119934964): T-cell surface glycoprotein CD3 gamma chain [K06452]
CD247 (119938215): CD3Z antigen, zeta polypeptide [K06453]
CD4 (119946630): T-cell surface glycoprotein CD4 [K06454]
119922250: LOW QUALITY PROTEIN: DLA class II histocompatibility antigen, DR-1 beta chain-like [K06752]
119922251: H-2 class II histocompatibility antigen, E-S beta chain isoform X1 [K06752]
IKBKB (119928394): inhibitor of nuclear factor kappa-B kinase subunit beta [K07209; EC 2.7.11.10]
IKBKG (119930088): inhibitor of nuclear factor kappa-B kinase subunit gamma [K07210]
119950537: tyrosine-protein kinase ZAP-70 [K07360; EC 2.7.10.2]
LAT (119942630): linker for activation of T cells family member 1 [K07362]
MAF (119949105): transcription factor Maf [K09035]
RUNX3 (119938567): runt-related transcription factor 3 [K09279]
TBX21 (119934739): T-box protein 21 [K10166]
119921075: T cell receptor alpha chain V region [K10784]
JAK1 (119933728): Janus kinase 1 [K11217; EC 2.7.10.2]
JAK3 (119950342): Janus kinase 3 [K11218; EC 2.7.10.2]
TYK2 (119949258): non-receptor tyrosine-protein kinase TYK2 [K11219; EC 2.7.10.2]
STAT1 (119930545): signal transducer and activator of transcription 1 [K11220]
STAT4 (119930568): signal transducer and activator of transcription 4 [K11222]
STAT5B (119934114): signal transducer and activator of transcription 5B [K11224]
STAT6 (119933591): signal transducer and activator of transcription 6 [K11225]
NFATC2 (119931467): nuclear factor of activated T-cells, cytoplasmic 2 [K17332]
NFATC3 (119950048): nuclear factor of activated T-cells, cytoplasmic 3 [K17333]
PRKCQ (119921059): novel protein kinase C theta type [K18052; EC 2.7.11.13]
NOTCH2 (119938027): Notch 2 [K20994]
NOTCH3 (119919799): Notch 3 [K20995]
JAG2 (119944579): jagged-2 [K21635]

This pathway is Th1 and Th2 cell differentiation - Tachyglossus aculeatus (Australian echidna).
KEGG pathway tacu04658
Class: Organismal Systems > Immune system
